Pathway: Vancomycin resistance - Desulforamulus ruminis
KEGG pathway dru01502
Organism: Desulforamulus ruminis (Prokaryotes > Bacteria > Clostridia > Desulforamulus)
Genes are placed on KEGG's reference pathway by orthology. The organism may not use every step.
Class: Human Diseases > Drug resistance: antimicrobial

Vancomycin (VCM) is a glycopeptide antibiotic agent that inhibits the synthesis of peptidolgycan in the production of bacterial cell walls. It is active in most Gram-positive bacteria and acts by binding to the D-Ala-D-Ala C-terminus of pentapeptide, thus blocking the addition of subunits to the peptidoglycan backbone. The resistance to VCM was first described among enterococci in the late 1980s in Europe. Subsequently, vancomycin-resistant enteococci (VRE) have been observed in many countries. The genes encoding resistance are carried on plasmids that can tranfer themselves from cell to cell and on tranponsons that can jump from plamids to the chromosome. Up to now, at least six resistance operon types are characterized, namely VanA, VanB, VanC, VanD, VanE and VanG. The VanA and VanB operons are detected on plasmids or in the chromosome, whereas the rest are found in the chromosome. In addition, Streptomyces, which is non-pathogenic, non-glycopeptide-producing actinomycete, also shows high-level resistance to VCM. In Streptomyces, novel genes (vanK and vanJ) are characterized with no counterparts found in the resistance clusters of pathogenic bacteria. The expression of vancomycin resistance pathway is induced by the VanS-VanR two component system, and D-Ala-D-Lac or D-Ala-D-Ser dipsipeptides are formed in place of D-Ala-D-Ala dipeptide. Thus, VCM cannot bind to pentadepsipeptide[D-Lac] or pentadepsipeptide[D-Ser]. The D-Ala-D-Lac variation shows high levels of resistance to VCM, especially in VanA type, wheras the D-Ala-D-Ser variation shows low levels of resistance. The modified pepidoglycan can interact with cross-linking enzymes (PBPs), thus cell wall is successfully formed.

Interactions and regulation (reference wiring, genes placed by orthology):
  Key: -> activation, -| inhibition, => induced expression, =| repressed expression, --- binding, -+- dissociation, ..> indirect effect, -/- lost interaction, ... state change.
  Vancomycin is linked to Desru_1429 [vanSB]/Desru_0028 [vanSC] (relation type not given)
  Desru_1429 [vanSB]/Desru_0028 [vanSC] -> Desru_0027 [vanRC] (phosphorylation)

Genes:
  Desru_1429: ATP-binding region ATPase domain protein [K18345; EC 2.7.13.3]
  Desru_0028: ATP-binding region ATPase domain protein [K18350; EC 2.7.13.3]
  Desru_0027: response regulator receiver [K18349]
  Desru_2179: D-alanine/D-alanine ligase [K01921; EC 6.3.2.4]
  Desru_0782: alanine racemase [K01775; EC 5.1.1.1]
  Desru_3351: UDP-N-acetylmuramoylalanyl-D-glutamyl-2,6-diaminopimelate/D-alanyl-D-alanyl ligase [K01929; EC 6.3.2.10]
  Desru_3350: phospho-N-acetylmuramoyl-pentapeptide-transferase [K01000; EC 2.7.8.13]
  Desru_3347: UDP-N-acetylglucosamine--N-acetylmuramyl-(pentapeptide) pyrophosphoryl-undecaprenol N-acetylglucosamine transferase [K02563; EC 2.4.1.227]
  Desru_3295: VanW family protein [K18346]
